Glutamate binding, activation of AMPA receptors and synaptic plasticity

Organism: Danio rerio
Source: Reactome R-DRE-399721; GO: chemical synaptic transmission (GO:0007268)

Inferred computationally, by protein orthology, from the curated human pathway; names of forms and residue numbers follow that pathway's proteins.

Evidence (PubMed): 16904750, 19217372, 16713244

Part of: Neurotransmitter receptors and postsynaptic signal transmission
Contains the pathways:
- Activation of AMPA receptors
- Trafficking of AMPA receptors

Members (sub-pathways included) (14): ap2b1, ap2m1a, ap2m1b, ap2s1, gria1a, gria2b, gria3b, gria4b, grip2b, nsfb, pick1, prkcaa, prkcbb, tspan7